MapMan bin: Protein biosynthesis > ribosome biogenesis > small ribosomal subunit (SSU) > SSU proteome > component RPS15a
Species: Vanilla planifolia
Database: MapMan bin assignment (PLAZA 5.0)
Identifier: 17.1.3.1.17
Parent bin: Protein biosynthesis > ribosome biogenesis > small ribosomal subunit (SSU) > SSU proteome

Genes assigned to this bin (3):
- HPP92_007229
- HPP92_001080
- HPP92_025160
